# Amino acid metabolism > biosynthesis > aspartate family > aspartate-derived amino acids > isoleucine

Organism: Daucus carota
Source: MapMan bin assignment (PLAZA 5.0)

Amino acid metabolism > biosynthesis > aspartate family > aspartate-derived amino acids > isoleucine > threonine reactive imine intermediate deaminase (RidA) (1):
- DCAR_016705

Amino acid metabolism > biosynthesis > aspartate family > aspartate-derived amino acids > isoleucine > acetolactate synthase complex (4):
- DCAR_005503
- DCAR_019035
- DCAR_021621
- DCAR_007493

Amino acid metabolism > biosynthesis > aspartate family > aspartate-derived amino acids > isoleucine > ketol-acid reductoisomerase (1):
- DCAR_013065

Amino acid metabolism > biosynthesis > aspartate family > aspartate-derived amino acids > isoleucine > dihydroxy-acid dehydratase (1):
- DCAR_031519

Amino acid metabolism > biosynthesis > aspartate family > aspartate-derived amino acids > isoleucine > valine/leucine/isoleucine aminotransferase (3):
- DCAR_014322
- DCAR_025831
- DCAR_029490

Identifier: 4.1.2.2.8
Parent bin: Amino acid metabolism > biosynthesis > aspartate family > aspartate-derived amino acids
Child terms with annotated genes: Amino acid metabolism > biosynthesis > aspartate family > aspartate-derived amino acids > isoleucine > threonine reactive imine intermediate deaminase (RidA) (1); Amino acid metabolism > biosynthesis > aspartate family > aspartate-derived amino acids > isoleucine > acetolactate synthase complex (4); Amino acid metabolism > biosynthesis > aspartate family > aspartate-derived amino acids > isoleucine > ketol-acid reductoisomerase (1); Amino acid metabolism > biosynthesis > aspartate family > aspartate-derived amino acids > isoleucine > dihydroxy-acid dehydratase (1); Amino acid metabolism > biosynthesis > aspartate family > aspartate-derived amino acids > isoleucine > valine/leucine/isoleucine aminotransferase (3)
